Organism: Triticum turgidum
Source: MapMan bin assignment (PLAZA 5.0)

Phosphatidylinositol 3-kinase component VPS34/PI3K (2):
TRITD5Av1G024690, TRITD5Bv1G025700

Regulatory component VPS30/ATG6 (2):
TRITD3Av1G177260, TRITD3Bv1G157620

Auxiliary ATG6-stability component TRAF1 (6):
TRITD1Av1G191930, TRITD1Bv1G181800, TRITD3Bv1G181650, TRITD5Av1G029150, TRITD3Av1G198170, TRITD5Bv1G029120

Regulatory kinase component VPS15 (2):
TRITD6Av1G211990, TRITD6Bv1G207930

Complex-I component ATG14 (2):
TRITD2Av1G049800, TRITD2Bv1G061820

Complex-II component VPS38/UVRAG (2):
TRITD5Av1G107080, TRITD5Bv1G089190

MapMan bin: Protein homeostasis > autophagy > nucleation complexes
Identifier: 19.3.2
Parent bin: Protein homeostasis > autophagy
Child terms with annotated genes: Protein homeostasis > autophagy > nucleation complexes > phosphatidylinositol 3-kinase component VPS34/PI3K (2); Protein homeostasis > autophagy > nucleation complexes > regulatory component VPS30/ATG6 (2); Protein homeostasis > autophagy > nucleation complexes > auxiliary ATG6-stability component TRAF1 (6); Protein homeostasis > autophagy > nucleation complexes > regulatory kinase component VPS15 (2); Protein homeostasis > autophagy > nucleation complexes > complex-I component ATG14 (2); Protein homeostasis > autophagy > nucleation complexes > complex-II component VPS38/UVRAG (2)
